Thiamine metabolism - Venatoribacter cucullus
KEGG pathway vcw00730
Organism: Venatoribacter cucullus (Prokaryotes > Bacteria > other Gammaproteobacteria > Venatoribacter)
Derived from the reference map by orthology, which does not show that the pathway is active here.
Class: Metabolism > Metabolism of cofactors and vitamins

## Thiamine biosynthesis, prokaryotes, AIR (+ DXP/glycine) => TMP/TPP (module M00895, partly present)
1) Sulfur-carrier protein => Adenylyl-[sulfur-carrier protein]. Reaction R07459. No gene is listed for this step.
2) Adenylyl-[sulfur-carrier protein] => Thiocarboxy-[sulfur-carrier protein]. [Enzyme]-S-sulfanylcysteine + Adenylyl-[sulfur-carrier protein] + Reduced acceptor <=> AMP + Thiocarboxy-[sulfur-carrier protein] + [Enzyme]-cysteine + Acceptor (R07461, EC 2.8.1.4). Catalysed by tRNA uracil 4-sulfurtransferase: thiI (GJQ55_06715).
3) New starting compound: Glycine => Iminoglycine. Glycine + Oxygen <=> Iminoglycine + Hydrogen peroxide (R07463, EC 1.4.3.19). Catalysed by glycine oxidase: GJQ55_08375.
4) 1-Deoxy-D-xylulose 5-phosphate + Iminoglycine + Thiocarboxy-[sulfur-carrier protein] => 2-[(2R,5Z)-2-Carboxy-4-methylthiazol-5(2H)-ylidene]ethyl phosphate. 1-Deoxy-D-xylulose 5-phosphate + Iminoglycine + Thiocarboxy-[sulfur-carrier protein] <=> 2-[(2R,5Z)-2-Carboxy-4-methylthiazol-5(2H)-ylidene]ethyl phosphate + Sulfur-carrier protein + 2 H2O (R10247, EC 2.8.1.10). Catalysed by thiazole synthase: GJQ55_08365.
5) 2-[(2R,5Z)-2-Carboxy-4-methylthiazol-5(2H)-ylidene]ethyl phosphate => 2-(2-Carboxy-4-methylthiazol-5-yl)ethyl phosphate. Reaction R09977. No gene is listed for this step.
6) New starting compound: Aminoimidazole ribotide => 4-Amino-2-methyl-5-(phosphooxymethyl)pyrimidine. Aminoimidazole ribotide + S-Adenosyl-L-methionine <=> 4-Amino-2-methyl-5-(phosphooxymethyl)pyrimidine + 5'-Deoxyadenosine + L-Methionine + Formate + CO (R03472, EC 4.1.99.17). Catalysed by phosphomethylpyrimidine synthase: thiC (GJQ55_08380).
7) 4-Amino-2-methyl-5-(phosphooxymethyl)pyrimidine => 4-Amino-5-hydroxymethyl-2-methylpyrimidine diphosphate. ATP + 4-Amino-2-methyl-5-(phosphooxymethyl)pyrimidine <=> ADP + 4-Amino-5-hydroxymethyl-2-methylpyrimidine diphosphate (R04509, EC 2.7.4.7). Catalysed by hydroxymethylpyrimidine kinase / phosphomethylpyrimidine kinase / thiamine-phosphate diphosphorylase: GJQ55_08360.
8) 4-Amino-5-hydroxymethyl-2-methylpyrimidine diphosphate + 2-(2-Carboxy-4-methylthiazol-5-yl)ethyl phosphate => Thiamin monophosphate. 4-Amino-5-hydroxymethyl-2-methylpyrimidine diphosphate + 2-(2-Carboxy-4-methylthiazol-5-yl)ethyl phosphate <=> Thiamin monophosphate + Diphosphate + CO2 (R10712, EC 2.5.1.3). Catalysed by hydroxymethylpyrimidine kinase / phosphomethylpyrimidine kinase / thiamine-phosphate diphosphorylase: GJQ55_08360.
9) Thiamin monophosphate => Thiamin diphosphate. ATP + Thiamin monophosphate <=> ADP + Thiamin diphosphate (R00617, EC 2.7.4.16). Catalysed by thiamine-monophosphate kinase: thiL (GJQ55_01650).

## Thiamine salvage pathway, HMP/HET => TMP (module M00899, partly present)
1) 5-(2-Hydroxyethyl)-4-methylthiazole => 4-Methyl-5-(2-phosphooxyethyl)thiazole. Reaction R04448. No gene is listed for this step.
2) New starting compound: 4-Amino-5-hydroxymethyl-2-methylpyrimidine => 4-Amino-2-methyl-5-(phosphooxymethyl)pyrimidine. ATP + 4-Amino-5-hydroxymethyl-2-methylpyrimidine <=> ADP + 4-Amino-2-methyl-5-(phosphooxymethyl)pyrimidine (R03471, EC 2.7.1.49). Catalysed by hydroxymethylpyrimidine kinase / phosphomethylpyrimidine kinase / thiamine-phosphate diphosphorylase: GJQ55_08360.
3) 4-Amino-2-methyl-5-(phosphooxymethyl)pyrimidine => 4-Amino-5-hydroxymethyl-2-methylpyrimidine diphosphate. Reaction R04509 (GJQ55_08360), as in step 7 of module M00895.
4) 4-Amino-5-hydroxymethyl-2-methylpyrimidine diphosphate + 4-Methyl-5-(2-phosphooxyethyl)thiazole => Thiamin monophosphate. 4-Amino-5-hydroxymethyl-2-methylpyrimidine diphosphate + 4-Methyl-5-(2-phosphooxyethyl)thiazole <=> Diphosphate + Thiamin monophosphate (R03223, EC 2.5.1.3). Catalysed by hydroxymethylpyrimidine kinase / phosphomethylpyrimidine kinase / thiamine-phosphate diphosphorylase: GJQ55_08360.

## Further reactions
* Thiamin monophosphate => Thiamine. Thiamin monophosphate + H2O <=> Thiamine + Orthophosphate (R02135, EC 3.1.3.100). Catalysed by ribosome biogenesis GTPase / thiamine phosphate phosphatase: rsgA (GJQ55_01795).
* Thiamin diphosphate => Thiamin monophosphate. Thiamin diphosphate + H2O <=> Thiamin monophosphate + Orthophosphate (R00615, EC 3.6.1.-). Catalysed by ribosome biogenesis GTPase / thiamine phosphate phosphatase: rsgA.
* Thiamin diphosphate => Thiamin triphosphate. Thiamin diphosphate + ADP <=> Thiamin triphosphate + AMP (R11319, EC 2.7.4.3). Catalysed by adenylate kinase: GJQ55_10030.
* D-Glyceraldehyde 3-phosphate + Pyruvate => 1-Deoxy-D-xylulose 5-phosphate. Pyruvate + D-Glyceraldehyde 3-phosphate <=> 1-Deoxy-D-xylulose 5-phosphate + CO2 (R05636, EC 2.2.1.7). Catalysed by 1-deoxy-D-xylulose-5-phosphate synthase: GJQ55_01375.
* [Enzyme]-cysteine + L-Cysteine => [Enzyme]-S-sulfanylcysteine. [Enzyme]-cysteine + L-Cysteine <=> [Enzyme]-S-sulfanylcysteine + L-Alanine (R07460, EC 2.8.1.7). Catalysed by cysteine desulfurase: GJQ55_03640.
